# Photosynthesis > photorespiration > hydroxypyruvate reductase activities > non-peroxisomal hydroxypyruvate reductase (HPR)

Organism: Zoysia japonica ssp. nagirizaki
Source: MapMan bin assignment (PLAZA 5.0)

Genes assigned to this bin (6):
Zjn_sc00032.1.g00350.1.sm.mk, Zjn_sc00032.1.g00380.1.sm.mk, Zjn_sc00043.1.g04610.1.am.mkhc, Zjn_sc00057.1.g01780.1.sm.mk, Zjn_sc00057.1.g01800.1.am.mk, Zjn_sc00101.1.g00090.1.sm.mkhc

Identifier: 1.3.6.2
Parent bin: Photosynthesis > photorespiration > hydroxypyruvate reductase activities
